UDP-alpha-D-glucuronate biosynthesis in Fasciola hepatica

Class: Nucleotide-sugar biosynthesis. Proteins placed by automatic annotation (unreviewed entries).

Sub-pathway: UDP-alpha-D-glucuronate from UDP-alpha-D-glucose
Step 1 of 1: UDP-glucose 6-dehydrogenase (EC 1.1.1.22). Genes: D915_002017 (A0A4E0RDX8)
  UDP-alpha-D-glucose + 2 NAD(+) + H2O = UDP-alpha-D-glucuronate + 2 NADH + 3 H(+) [RHEA:23596]
